A KEGG organism pathway
Organism: Mycolicibacterium grossiae (Prokaryotes > Bacteria > Actinomycetota > Mycolicibacterium)
The steps and any description are KEGG's general ones. This genome's genes are matched to them by orthology.

[Reaction sequence 1 (genes listed for only part of it)]
(1) GTP => 2,5-Diamino-6-(5-phospho-D-ribosylamino)pyrimidin-4(3H)-one. GTP + 4 H2O <=> Formate + 2,5-Diamino-6-(5-phospho-D-ribosylamino)pyrimidin-4(3H)-one + 2 Orthophosphate (R00425, EC 3.5.4.25). Catalysed by 3,4-dihydroxy 2-butanone 4-phosphate synthase / GTP cyclohydrolase II: FZ046_18235.
(2) 2,5-Diamino-6-(5-phospho-D-ribosylamino)pyrimidin-4(3H)-one => 5-Amino-6-(5'-phosphoribosylamino)uracil. 2,5-Diamino-6-(5-phospho-D-ribosylamino)pyrimidin-4(3H)-one + H2O <=> 5-Amino-6-(5'-phosphoribosylamino)uracil + Ammonia (R03459, EC 3.5.4.26). Catalysed by diaminohydroxyphosphoribosylaminopyrimidine deaminase / 5-amino-6-(5-phosphoribosylamino)uracil reductase: ribD (FZ046_18215).
(3) 5-Amino-6-(5'-phosphoribosylamino)uracil => 5-Amino-6-(5'-phospho-D-ribitylamino)uracil. 5-Amino-6-(5'-phospho-D-ribitylamino)uracil + NADP+ <=> 5-Amino-6-(5'-phosphoribosylamino)uracil + NADPH + H+ (R03458, EC 1.1.1.193). Catalysed by diaminohydroxyphosphoribosylaminopyrimidine deaminase / 5-amino-6-(5-phosphoribosylamino)uracil reductase: ribD.
(4) 5-Amino-6-(5'-phospho-D-ribitylamino)uracil => 5-Amino-6-(1-D-ribitylamino)uracil. Reaction R07280. No gene is listed for this step.
(5) New starting compound: D-Ribulose 5-phosphate => L-3,4-Dihydroxybutan-2-one 4-phosphate. D-Ribulose 5-phosphate <=> L-3,4-Dihydroxybutan-2-one 4-phosphate + Formate (R07281, EC 4.1.99.12). Catalysed by 3,4-dihydroxy 2-butanone 4-phosphate synthase / GTP cyclohydrolase II: FZ046_18235.
(6) 5-Amino-6-(1-D-ribitylamino)uracil + L-3,4-Dihydroxybutan-2-one 4-phosphate => 6,7-Dimethyl-8-(D-ribityl)lumazine. 5-Amino-6-(1-D-ribitylamino)uracil + L-3,4-Dihydroxybutan-2-one 4-phosphate <=> 6,7-Dimethyl-8-(D-ribityl)lumazine + 2 H2O + Orthophosphate (R04457, EC 2.5.1.78). Catalysed by 6,7-dimethyl-8-ribityllumazine synthase: FZ046_18240.
(7) 6,7-Dimethyl-8-(D-ribityl)lumazine => Riboflavin. 2 6,7-Dimethyl-8-(D-ribityl)lumazine <=> Riboflavin + 5-Amino-6-(1-D-ribitylamino)uracil (R00066, EC 2.5.1.9). Catalysed by riboflavin synthase: FZ046_18230.
(8) Riboflavin => FMN. ATP + Riboflavin <=> ADP + FMN (R00549, EC 2.7.1.26). Catalysed by riboflavin kinase / FMN adenylyltransferase: FZ046_16665.
(9) FMN => FAD. ATP + FMN <=> Diphosphate + FAD (R00161, EC 2.7.7.2). Catalysed by riboflavin kinase / FMN adenylyltransferase: FZ046_16665.

[Further reactions]
- Reduced FMN => Dimethylbenzimidazole. Reduced FMN + Oxygen <=> Dimethylbenzimidazole + D-Erythrose 4-phosphate + H2O (R09083, EC 1.13.11.79). Catalysed by 5,6-dimethylbenzimidazole synthase: bluB (FZ046_14350).
- FMN => Reduced FMN. Reduced FMN + NADP+ <=> FMN + NADPH + H+ (R05706, EC 1.5.1.38). Catalysed by FMN reductase: FZ046_24665.

[Compounds on the reference map, across all species]
FAD; GTP; FMN; D-Ribulose 5-phosphate; Dimethylallyl diphosphate; Riboflavin; Ribitol; Reduced riboflavin; 5-Amino-6-(5'-phosphoribosylamino)uracil; 2,5-Diamino-6-(5-phospho-D-ribosylamino)pyrimidin-4(3H)-one; FADH2; Prenol; Lumichrome; Reduced FMN; Dimethylbenzimidazole; 6,7-Dimethyl-8-(D-ribityl)lumazine; 5-Amino-6-(5'-phospho-D-ribitylamino)uracil; 5-Amino-6-(1-D-ribitylamino)uracil; 7-Hydroxy-6-methyl-8-ribityllumazine; L-3,4-Dihydroxybutan-2-one 4-phosphate; 2-Amino-5-formylamino-6-(5-phospho-D-ribosylamino)pyrimidin-4(3H)-one; 2,5-Diamino-6-(5-phospho-D-ribitylamino)pyrimidin-4(3H)-one; Dimethylallyl phosphate; Prenylated FMNH2

The pathway described above: Riboflavin metabolism - Mycolicibacterium grossiae
KEGG pathway mgro00740
Class: Metabolism > Metabolism of cofactors and vitamins

[Related pathways]
- Pentose phosphate pathway; Pentose and glucuronate interconversions; Purine metabolism; Porphyrin metabolism; Terpenoid backbone biosynthesis
